Regulon: e_gw1.5.42.1 targets
Species: Ostreococcus sp
Database: PlantRegMap
Method: promoter scan with the factor's binding motif, no further support

Genes with the motif in their promoter (84):
EuGene.0200010362, EuGene.0400010385, EuGene.0400010483, EuGene.0500010189, EuGene.0500010236, EuGene.0600010053, EuGene.0600010446, EuGene.0600010706, EuGene.0700010312, EuGene.0700010388, EuGene.0700010409, EuGene.0700010410, EuGene.0700010431, EuGene.0800010116, EuGene.0800010261, EuGene.0900010243, EuGene.1100010065, EuGene.1100010110, EuGene.1200010212, e_gw1.1.1126.1, e_gw1.10.471.1, e_gw1.10.548.1, e_gw1.11.21.1, e_gw1.11.370.1, e_gw1.11.554.1,
e_gw1.13.332.1, e_gw1.13.542.1, e_gw1.13.597.1, e_gw1.13.631.1, e_gw1.14.114.1, e_gw1.14.206.1, e_gw1.17.452.1, e_gw1.2.1025.1, e_gw1.2.688.1, e_gw1.20.114.1, e_gw1.20.386.1, e_gw1.20.616.1, e_gw1.20.675.1, e_gw1.4.253.1, e_gw1.4.739.1, e_gw1.4.75.1, e_gw1.4.770.1, e_gw1.4.879.1, e_gw1.4.94.1, e_gw1.5.1122.1, e_gw1.6.308.1, e_gw1.6.986.1, e_gw1.7.303.1, e_gw1.7.892.1, e_gw1.7.969.1,
e_gw1.8.588.1, e_gw1.9.11.1, e_gw1.9.404.1, e_gw1.9.551.1, e_gw1.9.858.1, fgenesh1_kg.chr_7_#_19_#_CBPU_CBPX_CBPY_542_1, fgenesh1_pg.chr_12_#_59, fgenesh1_pg.chr_5_#_162, fgenesh1_pg.chr_9_#_130, fgenesh1_pm.chr_13_#_20, fgenesh1_pm.chr_17_#_43, fgenesh1_pm.chr_19_#_9, fgenesh1_pm.chr_1_#_227, fgenesh1_pm.chr_1_#_299, fgenesh1_pm.chr_20_#_44, fgenesh1_pm.chr_3_#_171, fgenesh1_pm.chr_3_#_172, fgenesh1_pm.chr_4_#_300, fgenesh1_pm.chr_4_#_346, fgenesh1_pm.chr_6_#_375, fgenesh1_pm.chr_7_#_329, fgenesh1_pm.chr_8_#_23, fgenesh1_pm.chr_9_#_400, gw1.1.107.1, gw1.1.546.1,
gw1.1.691.1, gw1.12.156.1, gw1.12.367.1, gw1.12.798.1, gw1.19.153.1, gw1.4.1141.1, gw1.4.255.1, gw1.4.735.1, gw1.6.1588.1
